Organism: Chlamydomonas reinhardtii
Source: MapMan bin assignment (MapMan 3, JGI v5.5)

Genes assigned to this bin (1):
- CHLRE_06g290000v5 (uncharacterized protein)

MapMan bin: RNA > regulation of transcription > triple-helix transcription factor family (Trihelix)
Identifier: 27.3.30
Parent bin: RNA > regulation of transcription
